# Nitrogen metabolism - Aureibaculum algae
KEGG pathway fbe00910
Organism: Aureibaculum algae (Prokaryotes > Bacteria > Bacteroidota > Aureibaculum)
Genes are placed on KEGG's reference pathway by orthology. The organism may not use every step.
Class: Metabolism > Energy metabolism

The biological process of the nitrogen cycle is a complex interplay among different microorganisms catalyzing different reactions, where nitrogen is found in various oxidation states ranging from +5 in nitrate to -3 in ammonia. The core nitrogen cycle involves four reduction pathways and two oxidation pathways. Nitrogen fixation is the process of reducing atmospheric molecular nitrogen to ammonia, a biologically useful reduced form incorporated into amino acids and other vital compounds. The ability of fixing atmospheric nitrogen by the nitrogenase enzyme complex is present in restricted prokaryotes (diazotrophs). The other reduction pathways are assimilatory nitrate reduction and dissimilatory nitrate reduction both for conversion to ammonia, and denitrification. Denitrification is a respiration in which nitrate or nitrite is reduced as a terminal electron acceptor under low oxygen or anoxic conditions, producing gaseous nitrogen compounds (N2, NO and N2O) to the atmosphere. The two oxidation pathways are nitrification and anaerobic ammonium oxidation (anammox). Nitrification is the oxidation of ammonia (NH3) with oxygen into nitrite followed by the oxidation of nitrite into nitrate. The first step is performed by ammonia-oxidizing microorganisms (e.g., Nitrosomonas and Nitrosococcus) and the second step by nitrite-oxidizing microorganisms (e.g., Nitrobacter). Anammox is a biochemical process of oxidizing ammonium (NH4+) into dinitrogen gas (N2) using nitrite as an electron acceptor. It occurs in the anammoxosome, a membrane bound compartment inside the cytoplasm, of anammox bacteria (e.g., Planctomycetes).

## Assimilatory nitrate reduction, nitrate => ammonia (module M00531, partly present)
1. Nitrate => Nitrite. Nitrite + H2O + 2 Oxidized ferredoxin <=> Nitrate + 2 Reduced ferredoxin (R00791, EC 1.7.7.2). Catalysed by ferredoxin-nitrate reductase: FF125_19760.
2. Nitrite => Ammonia. Ammonia + 3 NAD+ + 2 H2O <=> Nitrite + 3 NADH + 3 H+ (R00787, EC 1.7.1.15). Catalysed by nitrite reductase (NADH) large subunit: nirB (FF125_19785); nitrite reductase (NADH) small subunit: nirD (FF125_19790).

## Further reactions
Nitrous oxide => Nitrogen. Nitrogen + 2 Ferricytochrome c + H2O <=> Nitrous oxide + 2 Ferrocytochrome c + 2 H+ (R02804, EC 1.7.2.4). Catalysed by nitrous-oxide reductase: nosZ (FF125_13465).
Nitrite => Ammonia. Ammonia + 2 H2O + 6 Ferricytochrome c <=> Nitrite + 6 Ferrocytochrome c + 6 H+ (R05712, EC 1.7.2.2). Catalysed by nitrite reductase (cytochrome c-552): nrfA (FF125_17920); cytochrome c nitrite reductase small subunit: nrfH (FF125_17925).
Ammonia => L-Glutamine. ATP + L-Glutamate + Ammonia <=> ADP + Orthophosphate + L-Glutamine (R00253, EC 6.3.1.2). Catalysed by glutamine synthetase: FF125_19515, FF125_19520.
L-Glutamate <=> Ammonia. L-Glutamate + NADP+ + H2O <=> 2-Oxoglutarate + Ammonia + NADPH + H+ (R00248, EC 1.4.1.13, 1.4.1.4). Catalysed by glutamate dehydrogenase (NADP+): FF125_04390, FF125_04400; glutamate synthase (NADPH) large chain: gltB (FF125_15385); glutamate synthase (NADPH) small chain: FF125_15390.
L-Glutamine => L-Glutamate. 2 L-Glutamate + NADP+ <=> L-Glutamine + 2-Oxoglutarate + NADPH + H+ (R00114, EC 1.4.1.13). Catalysed by glutamate synthase (NADPH) large chain: gltB; glutamate synthase (NADPH) small chain: FF125_15390.
CO2 => HCO3-. HCO3- + H+ <=> CO2 + H2O (R10092, EC 4.2.1.1). Catalysed by carbonic anhydrase: FF125_21265, FF125_21275.
Nitrile => Ammonia. Nitrile + 2 H2O <=> Carboxylate + Ammonia (R00540, EC 3.5.5.1). Catalysed by nitrilase: FF125_21195.

## Other genes on the map
FF125_19775: MFS transporter [K02575]
